Protein homeostasis > ubiquitin-proteasome system > ubiquitin-fold protein conjugation > Cullin-based ubiquitylation complexes
Oryza brachyantha, MapMan bin assignment (PLAZA 5.0)

Identifier: 19.2.2.8
Parent bin: Protein homeostasis > ubiquitin-proteasome system > ubiquitin-fold protein conjugation
Child terms with annotated genes: Protein homeostasis > ubiquitin-proteasome system > ubiquitin-fold protein conjugation > Cullin-based ubiquitylation complexes > SKP1-CUL1-FBX (SCF) E3 ubiquitin ligase complexes (72); Protein homeostasis > ubiquitin-proteasome system > ubiquitin-fold protein conjugation > Cullin-based ubiquitylation complexes > CUL3-BTB E3 ubiquitin ligase complexes (25); Protein homeostasis > ubiquitin-proteasome system > ubiquitin-fold protein conjugation > Cullin-based ubiquitylation complexes > CUL4-DDB1 E3 ubiquitin ligase complexes (12)

Protein homeostasis > ubiquitin-proteasome system > ubiquitin-fold protein conjugation > Cullin-based ubiquitylation complexes > SKP1-CUL1-FBX (SCF) E3 ubiquitin ligase complexes (72):
LOC102699454, LOC102699654, LOC102699812, LOC102700037, LOC102700912, LOC102701006, LOC102702170, LOC102702308, LOC102702906, LOC102702921, LOC102704733, LOC102704893, LOC102705219, LOC102705697, LOC102706750, LOC102707024, LOC102707436, LOC102710150, LOC102712115, LOC102712436, LOC102712785, LOC102713633, LOC102714594, LOC102714616, LOC102714981,
LOC102716262, LOC102716433, LOC102716709, LOC102716881, LOC102716990, LOC102716998, LOC102717543, LOC102718100, LOC102718267, LOC102718380, LOC102718667, LOC102719121, LOC102719223, LOC102720653, LOC102721233, LOC102721881, LOC107303425, OB01G25350, OB01G41320, OB01G43030, OB02G10190, OB02G16960, OB02G18270, OB03G25260, OB03G34640,
OB04G21470, OB04G25160, OB05G25020, OB05G28540, OB05G29920, OB06G14060, OB06G31690, OB07G28380, OB07G30430, OB08G16640, OB08G17870, OB08G24070, OB08G24840, OB09G10360, OB10G11010, OB10G11020, OB10G18550, OB11G10370, OB12G10730, OB12G18860, OB12G22240, OB12G24690

Protein homeostasis > ubiquitin-proteasome system > ubiquitin-fold protein conjugation > Cullin-based ubiquitylation complexes > CUL3-BTB E3 ubiquitin ligase complexes (25):
OB01G49860 LOC102703832 LOC102712063 OB07G30000 OB01G54460 LOC102722196 LOC102711901 OB03G18010 LOC102702577 OB03G43880 LOC102710078 LOC102716243 LOC102704850 LOC102719150 LOC102703885 LOC102722138 OB08G14480 OB08G10360 OB06G24370 LOC102705141 LOC102717077 OB06G15040 OB04G23680 OB02G20080 OB04G36330

Protein homeostasis > ubiquitin-proteasome system > ubiquitin-fold protein conjugation > Cullin-based ubiquitylation complexes > CUL4-DDB1 E3 ubiquitin ligase complexes (12):
- OB01G34350
- OB01G38410
- OB03G16480
- LOC102705470 (light-mediated development protein DET1)
- LOC102702831 (cullin-4)
- LOC102713812 (DDB1- and CUL4-associated factor 8)
- LOC102702351 (E3 ubiquitin-protein ligase COP1)
- OB05G34000
- OB05G35430
- OB06G35560
- OB10G19780
- LOC102708004 (DDB1- and CUL4-associated factor 8)
